# Histidine metabolism - Pseudomonas batumici
KEGG pathway pbam00340
Organism: Pseudomonas batumici (Prokaryotes > Bacteria > other Gammaproteobacteria > Pseudomonas)
Genes are placed on KEGG's reference pathway by orthology. The organism may not use every step.
Only part of this genome's gene assignments is listed here.
Class: Metabolism > Amino acid metabolism

Histidine biosynthesis, PRPP => histidine (module M00026, complete in this genome):
Step 1: 5-Phospho-alpha-D-ribose 1-diphosphate <=> 1-(5-Phospho-D-ribosyl)-ATP. 1-(5-Phospho-D-ribosyl)-ATP + Diphosphate <=> ATP + 5-Phospho-alpha-D-ribose 1-diphosphate (R01071, EC 2.4.2.17). Catalysed by ATP phosphoribosyltransferase: hisG (NUH87_12680).
Step 2: 1-(5-Phospho-D-ribosyl)-ATP => Phosphoribosyl-AMP. 1-(5-Phospho-D-ribosyl)-ATP + H2O <=> Phosphoribosyl-AMP + Diphosphate (R04035, EC 3.6.1.31). Catalysed by phosphoribosyl-ATP pyrophosphohydrolase: NUH87_15345.
Step 3: Phosphoribosyl-AMP => 5-(5-Phospho-D-ribosylaminoformimino)-1-(5-phosphoribosyl)-imidazole-4-carboxamide. Phosphoribosyl-AMP + H2O <=> 5-(5-Phospho-D-ribosylaminoformimino)-1-(5-phosphoribosyl)-imidazole-4-carboxamide (R04037, EC 3.5.4.19). Catalysed by phosphoribosyl-AMP cyclohydrolase: hisI (NUH87_15340).
Step 4: 5-(5-Phospho-D-ribosylaminoformimino)-1-(5-phosphoribosyl)-imidazole-4-carboxamide <=> N-(5'-Phospho-D-1'-ribulosylformimino)-5-amino-1-(5''-phospho-D-ribosyl)-4-imidazolecarboxamide (R04640, EC 5.3.1.16). Catalysed by phosphoribosylformimino-5-aminoimidazole carboxamide ribotide isomerase: hisA (NUH87_15620).
Step 5: N-(5'-Phospho-D-1'-ribulosylformimino)-5-amino-1-(5''-phospho-D-ribosyl)-4-imidazolecarboxamide => D-erythro-1-(Imidazol-4-yl)glycerol 3-phosphate. N-(5'-Phospho-D-1'-ribulosylformimino)-5-amino-1-(5''-phospho-D-ribosyl)-4-imidazolecarboxamide + L-Glutamine <=> D-erythro-1-(Imidazol-4-yl)glycerol 3-phosphate + 1-(5'-Phosphoribosyl)-5-amino-4-imidazolecarboxamide + L-Glutamate (R04558, EC 4.3.2.10). Catalysed by imidazole glycerol-phosphate synthase subunit HisF: hisF (NUH87_15615); imidazole glycerol-phosphate synthase subunit HisH: hisH (NUH87_15630).
Step 6: D-erythro-1-(Imidazol-4-yl)glycerol 3-phosphate => 3-(Imidazol-4-yl)-2-oxopropyl phosphate. D-erythro-1-(Imidazol-4-yl)glycerol 3-phosphate <=> 3-(Imidazol-4-yl)-2-oxopropyl phosphate + H2O (R03457, EC 4.2.1.19). Catalysed by imidazoleglycerol-phosphate dehydratase: hisB (NUH87_15635).
Step 7: 3-(Imidazol-4-yl)-2-oxopropyl phosphate <=> L-Histidinol phosphate. L-Histidinol phosphate + 2-Oxoglutarate <=> 3-(Imidazol-4-yl)-2-oxopropyl phosphate + L-Glutamate (R03243, EC 2.6.1.9). Catalysed by histidinol-phosphate aminotransferase: hisC (NUH87_01940), hisC (NUH87_08995), hisC (NUH87_12670).
Step 8: L-Histidinol phosphate => L-Histidinol. Reaction R03013.
Step 9: L-Histidinol => L-Histidinal. L-Histidinol + NAD+ <=> L-Histidinal + NADH + H+ (R03012, EC 1.1.1.23). Catalysed by histidinol dehydrogenase: hisD (NUH87_12675).
Step 10: L-Histidinal => L-Histidine. L-Histidinal + H2O + NAD+ <=> L-Histidine + NADH + H+ (R01163, EC 1.1.1.23). Catalysed by histidinol dehydrogenase: hisD.

Histidine degradation, histidine => N-formiminoglutamate => glutamate (module M00045, complete in this genome):
Step 1: L-Histidine => Urocanate. L-Histidine <=> Urocanate + Ammonia (R01168, EC 4.3.1.3). Catalysed by histidine ammonia-lyase: hutH (NUH87_15425).
Step 2: Urocanate => 4-Imidazolone-5-propanoate. 4-Imidazolone-5-propanoate <=> Urocanate + H2O (R02914, EC 4.2.1.49). Catalysed by urocanate hydratase: hutU (NUH87_07185), hutU (NUH87_15450).
Step 3: 4-Imidazolone-5-propanoate => N-Formimino-L-glutamate. 4-Imidazolone-5-propanoate + H2O <=> N-Formimino-L-glutamate (R02288, EC 3.5.2.7). Catalysed by imidazolonepropionase: hutI (NUH87_15410).
Step 4: N-Formimino-L-glutamate => N-Formyl-L-glutamate. Reaction R02286.
Step 5: N-Formyl-L-glutamate => L-Glutamate. N-Formyl-L-glutamate + H2O <=> Formate + L-Glutamate (R00525, EC 3.5.1.68). Catalysed by N-formylglutamate deformylase: hutG (NUH87_15405).

Further reactions:
L-Glutamate + L-Cysteine => gamma-L-Glutamyl-L-cysteine. ATP + L-Glutamate + L-Cysteine <=> ADP + Orthophosphate + gamma-L-Glutamyl-L-cysteine (R00894, EC 6.3.2.2). Catalysed by glutamate---cysteine ligase: gshA (NUH87_18655).
Imidazole-4-acetaldehyde => Imidazole-4-acetate. Imidazole-4-acetaldehyde + NAD+ + H2O <=> Imidazole-4-acetate + NADH + H+ (R04065, EC 1.2.1.3). Catalysed by aldehyde dehydrogenase (NAD+): NUH87_02690.

Modules complete in this genome:
Histidine biosynthesis, PRPP => histidine (M00026)
Histidine degradation, histidine => N-formiminoglutamate => glutamate (M00045)
